Protein lipoylation via endogenous pathway in Anopheles coluzzii

Class: Protein modification. Proteins placed by automatic annotation (unreviewed entries).

Sub-pathway: protein N(6)-(lipoyl)lysine from octanoyl-[acyl-carrier-protein]
Step 1 of 2: lipoyl(octanoyl) transferase (EC 2.3.1.181). Genes: ACON000531 (A0A6E8V8Q7)
  octanoyl-[ACP] + L-lysyl-[protein] = N(6)-octanoyl-L-lysyl-[protein] + holo-[ACP] + H(+) [RHEA:17665]
Step 2 of 2: lipoyl synthase (EC 2.8.1.8). Genes: ACON010568 (A0A6E8W3F6)
  [[Fe-S] cluster scaffold protein carrying a second [4Fe-4S](2+) cluster] + N(6)-octanoyl-L-lysyl-[protein] + 2 oxidized [2Fe-2S]-[ferredoxin] + 2 S-adenosyl-L-methionine + 4 H(+) = [[Fe-S] cluster scaffold protein] + N(6)-[(R)-dihydrolipoyl]-L-lysyl-[protein] + 4 Fe(3+) + 2 hydrogen sulfide + 2 5'-deoxyadenosine + 2 L-methionine + 2 reduced [2Fe-2S]-[ferredoxin] [RHEA:16585]
